KBase model GCF_000025325.1: Fatty Acid Degradation
Organism: Haloterrigena turkmenica DSM 5511
5 reactions and 40 genes.
The model file names no subsystems; reactions are grouped by the subsystem or pathway that their identifiers have in BiGG, VMH, KEGG or MetaCyc, so a group may be only a fragment of its pathway.

1. (S)-3-Hydroxybutanoyl-CoA:NAD+ oxidoreductase, EC 1.1.1.211, 1.1.1.35
   NAD + (S)-3-Hydroxybutyryl-CoA ⇌ NADH + H+ + Acetoacetyl-CoA  (cytosol)
   Genes: HTUR_RS04550 and HTUR_RS18690 and HTUR_RS21380 and HTUR_RS14330 and HTUR_RS18725 and HTUR_RS05785 and HTUR_RS20540 and HTUR_RS02525

2. Acetyl-CoA:acetyl-CoA C-acetyltransferase, EC 2.3.1.9
   2 Acetyl-CoA ⇌ CoA + Acetoacetyl-CoA  (cytosol)
   Genes: (HTUR_RS01910 and HTUR_RS11060 and HTUR_RS24355 and HTUR_RS04440 and HTUR_RS11565 and HTUR_RS07015 and HTUR_RS08395 and HTUR_RS18645 and HTUR_RS06275) or (HTUR_RS01910 and HTUR_RS11520 and HTUR_RS20565 and HTUR_RS24355 and HTUR_RS11565 and HTUR_RS07015 and HTUR_RS09480 and HTUR_RS21625)

3. acyl-CoA dehydrogenase (octanoyl-CoA)
   NADH + H+ + (2E)-Octenoyl-CoA → NAD + Octanoyl-CoA  (cytosol)
   Genes: HTUR_RS04555 and HTUR_RS00045 and HTUR_RS05815 and HTUR_RS04535 and HTUR_RS02520 and HTUR_RS21320 and HTUR_RS05695

4. acyl-CoA dehydrogenase (tetradecanoyl-CoA)
   NADH + H+ + (2E)-Tetradecenoyl-CoA → NAD + Myristoyl-CoA  (cytosol)
   Genes: HTUR_RS04555 and HTUR_RS00045 and HTUR_RS05815 and HTUR_RS04535 and HTUR_RS02520 and HTUR_RS21320 and HTUR_RS05695

5. (S)-3-Hydroxybutanoyl-CoA hydro-lyase, EC 4.2.1.-, 4.2.1.17, 4.2.1.55
   (S)-3-Hydroxybutyryl-CoA ⇌ H2O + Crotonyl-CoA  (cytosol)
   Genes: HTUR_RS20520 and HTUR_RS20535 and HTUR_RS24530 and HTUR_RS08130 and HTUR_RS20405 and HTUR_RS18675 and HTUR_RS11560 and HTUR_RS02350 and HTUR_RS07900 and HTUR_RS06410 and HTUR_RS18755 and HTUR_RS20435